Streptococcus agalactiae YM001

Carbohydrate-active enzymes of this genome, by CAZy family (locus or protein name [GenBank protein]).
Taxonomy ID: 1311
Lineage: cellular organisms; Bacteria; Bacillati; Bacillota; Bacilli; Lactobacillales; Streptococcaceae; Streptococcus
Glycoside Hydrolases (GH) in 20 proteins; GlycosylTransferases (GT) in 34 proteins; Polysaccharide Lyases (PL) in 2 proteins; Carbohydrate Esterases (CE) in 3 proteins; Carbohydrate-Binding Modules (CBM) in 9 proteins

GH1
  YM001_04200 [AKT97872.1]
  YM001_05565 [AKT98136.1]
GH2
  YM001_03725 [AKT97782.1]
GH3
  YM001_03760 [AKT97788.1]
GH13
  YM001_01210 [AKT97327.1]
  YM001_03780 [AKT97792.1]
  YM001_09035 [AKT98796.1]
GH23
  YM001_05415 [AKT98109.1]
GH25
  YM001_04020 [AKT97837.1]
GH32
  YM001_08120 [AKT98622.1]
GH33
  YM001_09075 [AKT98804.1]
GH36
  YM001_02600 [AKT97566.1]
GH73
  YM001_00655 [AKT97226.1]
  YM001_08970 [AKT98784.1]
GH73+CBM50
  YM001_03475 [AKT97732.1]
GH77
  YM001_06930 [AKT98388.1]
GHnc
  YM001_10060 [AKT98993.1]
GT1
  YM001_03590 [AKT97755.1]
  YM001_05920 (fragment) [AKT98199.1]
  YM001_05925 (fragment) [AKT98200.1]
GT2
  YM001_05905 [AKT98196.1]
  YM001_07120 [AKT98426.1]
  YM001_06815 [AKT98367.1]
  YM001_05910 [AKT98197.1]
  YM001_06850 [AKT98373.1]
  YM001_06795 [AKT98363.1]
  YM001_06845 [AKT98372.1]
  YM001_02425 [AKT97534.1]
  YM001_07010 [AKT98404.1]
  YM001_06810 [AKT98366.1]
  YM001_07455 [AKT98493.1]
GT4
  YM001_06855 [AKT98374.1]
  YM001_03785 [AKT97793.1]
  YM001_06975 [AKT98397.1]
  YM001_06790 [AKT98362.1]
  YM001_03790 [AKT97794.1]
GT5
  YM001_04515 [AKT97933.1]
GT8
  YM001_04300 [AKT97891.1]
  YM001_07025 [AKT98407.1]
  YM001_07015 [AKT98405.1]
  YM001_07020 [AKT98406.1]
  YM001_06970 [AKT98396.1]
GT28
  YM001_02805 [AKT97604.1]
GT35
  YM001_06925 [AKT98387.1]
GT51
  YM001_09645 [AKT98913.1]
  YM001_01775 [AKT97422.1]
  YM001_01045 [AKT97295.1]
GT101
  YM001_07005 [AKT98403.1]
GT113
  YM001_07030 [AKT98408.1]
GT119
  YM001_04045 [AKT97842.1]
  YM001_03210 [AKT97681.1]
PL12
  YM001_08945 (fragment) [AKT98779.1]
CE4
  YM001_04355 [AKT97901.1]
CE7
  YM001_00300 [AKT97175.1]
CE9
  YM001_01615 [AKT97391.1]
CBM41+CBM41+CBM48+GH13
  YM001_06150 [AKT98242.1]
CBM41+CBM48+GH13
  YM001_04495 [AKT97929.1]
CBM48+GH13
  YM001_04500 [AKT97930.1]
CBM50
  YM001_00255 [AKT97166.1]
  YM001_10065 [AKT98994.1]
CBM70+PL8
  YM001_06060 [AKT98224.1]